A KEGG organism pathway
Organism: Nitratidesulfovibrio liaohensis (Prokaryotes > Bacteria > Thermodesulfobacteriota > Nitratidesulfovibrio)
Genes are placed on KEGG's reference pathway by orthology. The organism may not use every step.
Only part of this genome's gene assignments is listed here.

Genes
rplA (KPS_001736): large subunit ribosomal protein L1 [K02863]
rplJ (KPS_001737): large subunit ribosomal protein L10 [K02864]
rplK (KPS_001735): large subunit ribosomal protein L11 [K02867]
rplM (KPS_001168): 50S ribosomal protein L13 [K02871]
rplN (KPS_000108): large subunit ribosomal protein L14 [K02874]
rplO (KPS_000117): large subunit ribosomal protein L15 [K02876]
rplP (KPS_000105): large subunit ribosomal protein L16 [K02878]
rplQ (KPS_000125): large subunit ribosomal protein L17 [K02879]
rplR (KPS_000114): large subunit ribosomal protein L18 [K02881]
rplB (KPS_000101): large subunit ribosomal protein L2 [K02886]
rplT (KPS_001180): large subunit ribosomal protein L20 [K02887]
rplU (KPS_001661): large subunit ribosomal protein L21 [K02888]
rplV (KPS_000103): large subunit ribosomal protein L22 [K02890]
rplW (KPS_000100): large subunit ribosomal protein L23 [K02892]
rplX (KPS_000109): large subunit ribosomal protein L24 [K02895]
KPS_000608: large subunit ribosomal protein L25 [K02897]
rpmA (KPS_001660): large subunit ribosomal protein L27 [K02899]
rpmB (KPS_003559): large subunit ribosomal protein L28 [K02902]
rpmC (KPS_000106): large subunit ribosomal protein L29 [K02904]
rplC (KPS_000098): large subunit ribosomal protein L3 [K02906]
rpmD (KPS_000116): large subunit ribosomal protein L30 [K02907]
rpmE (KPS_001721): large subunit ribosomal protein L31 [K02909]
rpmF (KPS_003557): large subunit ribosomal protein L32 [K02911]
rpmG (KPS_001731): large subunit ribosomal protein L33 [K02913]
rpmH (KPS_001084): large subunit ribosomal protein L34 [K02914]
rpmI (KPS_001181): large subunit ribosomal protein L35 [K02916]
rpmJ (KPS_000120): large subunit ribosomal protein L36 [K02919]
rplD (KPS_000099): large subunit ribosomal protein L4 [K02926]
rplE (KPS_000110): large subunit ribosomal protein L5 [K02931]
rplL (KPS_001738): large subunit ribosomal protein L7/L12 [K02935]
rplI (KPS_001632): large subunit ribosomal protein L9 [K02939]
KPS_000409: 30S ribosomal protein S1 [K02945]
rpsK (KPS_000122): small subunit ribosomal protein S11 [K02948]
rpsL (KPS_000094): small subunit ribosomal protein S12 [K02950]
rpsM (KPS_000121): small subunit ribosomal protein S13 [K02952]
KPS_000111: small subunit ribosomal protein S14 [K02954]
rpsO (KPS_002923): small subunit ribosomal protein S15 [K02956]
rpsP (KPS_003332): small subunit ribosomal protein S16 [K02959]
rpsQ (KPS_000107): small subunit ribosomal protein S17 [K02961]
rpsR (KPS_001631): small subunit ribosomal protein S18 [K02963]
rpsS (KPS_000102): small subunit ribosomal protein S19 [K02965]
rpsB (KPS_003369): small subunit ribosomal protein S2 [K02967]
rpsT (KPS_000392): small subunit ribosomal protein S20 [K02968]
rpsU (KPS_000618): small subunit ribosomal protein S21 [K02970]
rpsC (KPS_000104): small subunit ribosomal protein S3 [K02982]
rpsD (KPS_000123): small subunit ribosomal protein S4 [K02986]
rpsE (KPS_000115): small subunit ribosomal protein S5 [K02988]
rpsF (KPS_001630): small subunit ribosomal protein S6 [K02990]
rpsG (KPS_000095): small subunit ribosomal protein S7 [K02992]
rpsH (KPS_000112): small subunit ribosomal protein S8 [K02994]
rpsI (KPS_001169): small subunit ribosomal protein S9 [K02996]

This pathway is Ribosome - Nitratidesulfovibrio liaohensis.
KEGG pathway clih03010
Class: Genetic Information Processing > Translation
